# C.cajan_12749 targets

Organism: Cajanus cajan
Source: PlantRegMap
Method: promoter scan with the factor's binding motif, no further support

Genes with the motif in their promoter (664):
C.cajan_00083, C.cajan_00144, C.cajan_00291, C.cajan_00343, C.cajan_00358, C.cajan_00418, C.cajan_00483, C.cajan_00530, C.cajan_00569, C.cajan_00689, C.cajan_00698, C.cajan_00921, C.cajan_00966, C.cajan_00969, C.cajan_01211, C.cajan_01383, C.cajan_01402, C.cajan_01407, C.cajan_01414, C.cajan_01415, C.cajan_01513, C.cajan_01517, C.cajan_01681, C.cajan_01712, C.cajan_01764,
C.cajan_01844, C.cajan_01847, C.cajan_01883, C.cajan_01943, C.cajan_02143, C.cajan_02301, C.cajan_02316, C.cajan_02328, C.cajan_02364, C.cajan_02391, C.cajan_02579, C.cajan_02585, C.cajan_02629, C.cajan_02644, C.cajan_02761, C.cajan_02855, C.cajan_02880, C.cajan_02923, C.cajan_03018, C.cajan_03158, C.cajan_03206, C.cajan_03255, C.cajan_03387, C.cajan_03454, C.cajan_03588,
C.cajan_03688, C.cajan_03924, C.cajan_04000, C.cajan_04007, C.cajan_04046, C.cajan_04066, C.cajan_04137, C.cajan_04138, C.cajan_04274, C.cajan_04395, C.cajan_04419, C.cajan_04423, C.cajan_04584, C.cajan_04740, C.cajan_04799, C.cajan_04829, C.cajan_04907, C.cajan_05190, C.cajan_05316, C.cajan_05317, C.cajan_05515, C.cajan_05517, C.cajan_05595, C.cajan_05633, C.cajan_05683,
C.cajan_05717, C.cajan_05796, C.cajan_05804, C.cajan_05822, C.cajan_05878, C.cajan_06092, C.cajan_06142, C.cajan_06188, C.cajan_06291, C.cajan_06481, C.cajan_06501, C.cajan_06698, C.cajan_06707, C.cajan_06786, C.cajan_06820, C.cajan_06871, C.cajan_06874, C.cajan_06935, C.cajan_07005, C.cajan_07007, C.cajan_07051, C.cajan_07061, C.cajan_07081, C.cajan_07099, C.cajan_07274,
C.cajan_07299, C.cajan_07319, C.cajan_07349, C.cajan_07396, C.cajan_07425, C.cajan_07437, C.cajan_07443, C.cajan_07444, C.cajan_07462, C.cajan_07513, C.cajan_07517, C.cajan_07613, C.cajan_07642, C.cajan_07643, C.cajan_07901, C.cajan_07936, C.cajan_07976, C.cajan_08054, C.cajan_08069, C.cajan_08106, C.cajan_08159, C.cajan_08349, C.cajan_08431, C.cajan_08488, C.cajan_08501,
C.cajan_08517, C.cajan_08530, C.cajan_08689, C.cajan_08833, C.cajan_08850, C.cajan_08896, C.cajan_08916, C.cajan_08935, C.cajan_09046, C.cajan_09085, C.cajan_09129, C.cajan_09159, C.cajan_09195, C.cajan_09213, C.cajan_09224, C.cajan_09238, C.cajan_09328, C.cajan_09392, C.cajan_09433, C.cajan_09484, C.cajan_09596, C.cajan_09599, C.cajan_09644, C.cajan_09716, C.cajan_09840,
C.cajan_09974, C.cajan_09979, C.cajan_10027, C.cajan_10067, C.cajan_10207, C.cajan_10285, C.cajan_10401, C.cajan_10424, C.cajan_10426, C.cajan_10430, C.cajan_10582, C.cajan_10615, C.cajan_10747, C.cajan_10798, C.cajan_10814, C.cajan_10821, C.cajan_10861, C.cajan_10990, C.cajan_11011, C.cajan_11157, C.cajan_11196, C.cajan_11217, C.cajan_11218, C.cajan_11237, C.cajan_11255,
C.cajan_11256, C.cajan_11326, C.cajan_11465, C.cajan_11476, C.cajan_11491, C.cajan_11504, C.cajan_11519, C.cajan_11530, C.cajan_11537, C.cajan_11678, C.cajan_11751, C.cajan_11761, C.cajan_11762, C.cajan_11764, C.cajan_11835, C.cajan_11850, C.cajan_11890, C.cajan_11917, C.cajan_11942, C.cajan_11945, C.cajan_12159, C.cajan_12202, C.cajan_12226, C.cajan_12264, C.cajan_12321,
C.cajan_12348, C.cajan_12352, C.cajan_12378, C.cajan_12438, C.cajan_12532, C.cajan_12607, C.cajan_12634, C.cajan_12692, C.cajan_12936, C.cajan_12937, C.cajan_12998, C.cajan_13030, C.cajan_13034, C.cajan_13091, C.cajan_13096, C.cajan_13131, C.cajan_13148, C.cajan_13149, C.cajan_13155, C.cajan_13214, C.cajan_13246, C.cajan_13272, C.cajan_13474, C.cajan_13519, C.cajan_13559,
C.cajan_13574, C.cajan_13614, C.cajan_13767, C.cajan_13829, C.cajan_13940, C.cajan_13947, C.cajan_14066, C.cajan_14142, C.cajan_14144, C.cajan_14195, C.cajan_14368, C.cajan_14369, C.cajan_14378, C.cajan_14431, C.cajan_14459, C.cajan_14482, C.cajan_14483, C.cajan_14594, C.cajan_14613, C.cajan_14838, C.cajan_14873, C.cajan_14909, C.cajan_14931, C.cajan_14955, C.cajan_14962,
C.cajan_15064, C.cajan_15073, C.cajan_15118, C.cajan_15266, C.cajan_15267, C.cajan_15308, C.cajan_15423, C.cajan_15539, C.cajan_15586, C.cajan_15713, C.cajan_16009, C.cajan_16075, C.cajan_16299, C.cajan_16325, C.cajan_16460, C.cajan_16535, C.cajan_16568, C.cajan_16627, C.cajan_16804, C.cajan_16821, C.cajan_16916, C.cajan_17046, C.cajan_17125, C.cajan_17139, C.cajan_17229,
C.cajan_17260, C.cajan_17275, C.cajan_17399, C.cajan_17436, C.cajan_17467, C.cajan_17521, C.cajan_17560, C.cajan_17624, C.cajan_17664, C.cajan_17706, C.cajan_17808, C.cajan_17823, C.cajan_17830, C.cajan_17862, C.cajan_17916, C.cajan_17928, C.cajan_18054, C.cajan_18071, C.cajan_18113, C.cajan_18215, C.cajan_18271, C.cajan_18294, C.cajan_18298, C.cajan_18363, C.cajan_18432,
C.cajan_18584, C.cajan_18595, C.cajan_18685, C.cajan_18724, C.cajan_18787, C.cajan_18809, C.cajan_18852, C.cajan_18906, C.cajan_18968, C.cajan_19141, C.cajan_19165, C.cajan_19172, C.cajan_19174, C.cajan_19215, C.cajan_19226, C.cajan_19254, C.cajan_19406, C.cajan_19416, C.cajan_19451, C.cajan_19644, C.cajan_19712, C.cajan_19724, C.cajan_19747, C.cajan_19748, C.cajan_19784,
C.cajan_19797, C.cajan_19843, C.cajan_19891, C.cajan_19968, C.cajan_20004, C.cajan_20005, C.cajan_20071, C.cajan_20114, C.cajan_20153, C.cajan_20245, C.cajan_20337, C.cajan_20356, C.cajan_20402, C.cajan_20620, C.cajan_20627, C.cajan_20716, C.cajan_20804, C.cajan_20829, C.cajan_21013, C.cajan_21089, C.cajan_21108, C.cajan_21149, C.cajan_21230, C.cajan_21261, C.cajan_21306,
C.cajan_21519, C.cajan_21568, C.cajan_21645, C.cajan_21680, C.cajan_21717, C.cajan_21790, C.cajan_21796, C.cajan_21819, C.cajan_21846, C.cajan_22044, C.cajan_22429, C.cajan_22451, C.cajan_22503, C.cajan_22522, C.cajan_22564, C.cajan_22810, C.cajan_22885, C.cajan_22900, C.cajan_22939, C.cajan_22944, C.cajan_23026, C.cajan_23100, C.cajan_23320, C.cajan_23358, C.cajan_23397,
C.cajan_23522, C.cajan_23523, C.cajan_23771, C.cajan_23793, C.cajan_23795, C.cajan_23882, C.cajan_23919, C.cajan_24018, C.cajan_24097, C.cajan_24103, C.cajan_24147, C.cajan_24178, C.cajan_24274, C.cajan_24278, C.cajan_24407, C.cajan_24465, C.cajan_24482, C.cajan_24507, C.cajan_24586, C.cajan_24709, C.cajan_24800, C.cajan_24862, C.cajan_24880, C.cajan_24974, C.cajan_25010,
C.cajan_25071, C.cajan_25120, C.cajan_25132, C.cajan_25192, C.cajan_25214, C.cajan_25265, C.cajan_25493, C.cajan_25525, C.cajan_25658, C.cajan_25670, C.cajan_25692, C.cajan_25859, C.cajan_25909, C.cajan_26122, C.cajan_26178, C.cajan_26199, C.cajan_26307, C.cajan_26328, C.cajan_26436, C.cajan_26548, C.cajan_26600, C.cajan_26616, C.cajan_26913, C.cajan_26961, C.cajan_26997,
C.cajan_27074, C.cajan_27152, C.cajan_27171, C.cajan_27172, C.cajan_27323, C.cajan_27368, C.cajan_27371, C.cajan_27393, C.cajan_27476, C.cajan_27510, C.cajan_27694, C.cajan_27889, C.cajan_27911, C.cajan_27913, C.cajan_28026, C.cajan_28119, C.cajan_28220, C.cajan_28268, C.cajan_28311, C.cajan_28315, C.cajan_28490, C.cajan_28552, C.cajan_28717, C.cajan_28777, C.cajan_28836,
C.cajan_29074, C.cajan_29087, C.cajan_29145, C.cajan_29181, C.cajan_29273, C.cajan_29341, C.cajan_29374, C.cajan_29410, C.cajan_29478, C.cajan_29536, C.cajan_29577, C.cajan_29816, C.cajan_30121, C.cajan_30170, C.cajan_30203, C.cajan_30349, C.cajan_30353, C.cajan_30364, C.cajan_30504, C.cajan_30563, C.cajan_30576, C.cajan_30616, C.cajan_30660, C.cajan_30711, C.cajan_30718,
C.cajan_30846, C.cajan_30868, C.cajan_30930, C.cajan_31097, C.cajan_31137, C.cajan_31209, C.cajan_31371, C.cajan_31496, C.cajan_31734, C.cajan_31758, C.cajan_31821, C.cajan_31850, C.cajan_32087, C.cajan_32167, C.cajan_32298, C.cajan_32346, C.cajan_32361, C.cajan_32536, C.cajan_32584, C.cajan_32591, C.cajan_33170, C.cajan_33173, C.cajan_33257, C.cajan_33266, C.cajan_33308,
C.cajan_33386, C.cajan_33492, C.cajan_33661, C.cajan_33749, C.cajan_33853, C.cajan_33946, C.cajan_34018, C.cajan_34221, C.cajan_34235, C.cajan_34341, C.cajan_34342, C.cajan_34412, C.cajan_34430, C.cajan_34564, C.cajan_34743, C.cajan_34763, C.cajan_34790, C.cajan_34853, C.cajan_34890, C.cajan_34905, C.cajan_34927, C.cajan_35557, C.cajan_35621, C.cajan_35742, C.cajan_35773,
C.cajan_35788, C.cajan_35860, C.cajan_35881, C.cajan_35972, C.cajan_36151, C.cajan_36305, C.cajan_36367, C.cajan_36416, C.cajan_36445, C.cajan_36473, C.cajan_36601, C.cajan_36815, C.cajan_36824, C.cajan_36944, C.cajan_37080, C.cajan_37431, C.cajan_37689, C.cajan_37747, C.cajan_37835, C.cajan_38009, C.cajan_38043, C.cajan_38073, C.cajan_38149, C.cajan_38218, C.cajan_38223,
C.cajan_38336, C.cajan_38343, C.cajan_38650, C.cajan_39000, C.cajan_39019, C.cajan_39022, C.cajan_39068, C.cajan_39172, C.cajan_39202, C.cajan_39389, C.cajan_39391, C.cajan_39466, C.cajan_39528, C.cajan_39529, C.cajan_39658, C.cajan_39696, C.cajan_39714, C.cajan_39724, C.cajan_39758, C.cajan_39777, C.cajan_39824, C.cajan_39982, C.cajan_39991, C.cajan_40020, C.cajan_40022,
C.cajan_40108, C.cajan_40189, C.cajan_40191, C.cajan_40256, C.cajan_40311, C.cajan_40351, C.cajan_40645, C.cajan_40647, C.cajan_40685, C.cajan_40694, C.cajan_40782, C.cajan_40817, C.cajan_40893, C.cajan_40900, C.cajan_40916, C.cajan_40960, C.cajan_41047, C.cajan_41051, C.cajan_41095, C.cajan_41234, C.cajan_41659, C.cajan_41708, C.cajan_41822, C.cajan_41935, C.cajan_41936,
C.cajan_42086, C.cajan_42211, C.cajan_42237, C.cajan_42238, C.cajan_42353, C.cajan_42441, C.cajan_42470, C.cajan_42543, C.cajan_42616, C.cajan_42750, C.cajan_42787, C.cajan_42940, C.cajan_43014, C.cajan_43030, C.cajan_43033, C.cajan_43053, C.cajan_43186, C.cajan_43202, C.cajan_43212, C.cajan_43241, C.cajan_43242, C.cajan_43307, C.cajan_43344, C.cajan_43418, C.cajan_43533,
C.cajan_43640, C.cajan_43669, C.cajan_43887, C.cajan_43894, C.cajan_44057, C.cajan_44262, C.cajan_44427, C.cajan_44494, C.cajan_44509, C.cajan_44591, C.cajan_44632, C.cajan_45035, C.cajan_45286, C.cajan_45355, C.cajan_45484, C.cajan_45588, C.cajan_45655, C.cajan_45833, C.cajan_45948, C.cajan_46025, C.cajan_46038, C.cajan_46327, C.cajan_46556, C.cajan_46652, C.cajan_46655,
C.cajan_46717, C.cajan_46796, C.cajan_47069, C.cajan_47170, C.cajan_47252, C.cajan_47257, C.cajan_47295, C.cajan_48113, C.cajan_48134, C.cajan_48206, C.cajan_48496, C.cajan_48550, C.cajan_48562, C.cajan_48677
